Arginine and proline metabolism - Desulfofustis limnaeus
KEGG pathway dlm00330
Organism: Desulfofustis limnaeus (Prokaryotes > Bacteria > Thermodesulfobacteriota > Desulfofustis)
Projected from a reference pathway through KEGG orthologs, so not all of it need apply to this organism.
Class: Metabolism > Amino acid metabolism

[Proline biosynthesis, glutamate => proline (module M00015, complete in this genome)]
Step 1: L-Glutamate => L-Glutamyl 5-phosphate. ATP + L-Glutamate <=> ADP + L-Glutamyl 5-phosphate (R00239, EC 2.7.2.11). Catalysed by glutamate 5-kinase: proB (DPPLL_14910).
Step 2: L-Glutamyl 5-phosphate => L-Glutamate 5-semialdehyde. L-Glutamate 5-semialdehyde + Orthophosphate + NADP+ <=> L-Glutamyl 5-phosphate + NADPH + H+ (R03313, EC 1.2.1.41). Catalysed by glutamate-5-semialdehyde dehydrogenase: proA (DPPLL_14920).
Step 3: L-Glutamate 5-semialdehyde <=> (S)-1-Pyrroline-5-carboxylate. L-Glutamate 5-semialdehyde <=> (S)-1-Pyrroline-5-carboxylate + H2O (R03314). Non-enzymatic.
Step 4: (S)-1-Pyrroline-5-carboxylate <=> L-Proline. L-Proline + NADP+ <=> (S)-1-Pyrroline-5-carboxylate + NADPH + H+ (R01251, EC 1.5.1.2). Catalysed by pyrroline-5-carboxylate reductase: proC (DPPLL_14300).

[Proline degradation, proline => glutamate (module M00970, complete in this genome)]
Step 1: L-Proline => (S)-1-Pyrroline-5-carboxylate. L-Proline + Quinone <=> (S)-1-Pyrroline-5-carboxylate + Hydroquinone (R01253, EC 1.5.5.2). Catalysed by proline dehydrogenase: putA (DPPLL_00100).
Step 2: (S)-1-Pyrroline-5-carboxylate <=> L-Glutamate 5-semialdehyde. L-Glutamate 5-semialdehyde <=> (S)-1-Pyrroline-5-carboxylate + H2O (R03314). Non-enzymatic.
Step 3: L-Glutamate 5-semialdehyde => L-Glutamate. L-Glutamate 5-semialdehyde + NADP+ + H2O <=> L-Glutamate + NADPH + H+ (R13148, EC 1.2.1.88). Catalysed by 1-pyrroline-5-carboxylate dehydrogenase: pruA (DPPLL_00130).

[Polyamine biosynthesis, arginine => agmatine => putrescine => spermidine (module M00133, partly present)]
Step 1: L-Arginine => Agmatine. L-Arginine <=> Agmatine + CO2 (R00566, EC 4.1.1.19). Catalysed by arginine decarboxylase: speA (DPPLL_34020).
Step 2: Agmatine => Putrescine. Reaction R01157. No gene is listed for this step.
Step 3: New starting compound: S-Adenosyl-L-methionine => S-Adenosylmethioninamine. Reaction R00178. No gene is listed for this step.
Step 4: S-Adenosylmethioninamine + Putrescine => Spermidine. S-Adenosylmethioninamine + Putrescine <=> 5'-Methylthioadenosine + Spermidine (R01920, EC 2.5.1.16). Catalysed by spermidine synthase: DPPLL_24990.

[Further reactions]
  (S)-1-Pyrroline-5-carboxylate <=> L-Proline. L-Proline + NAD+ <=> (S)-1-Pyrroline-5-carboxylate + NADH + H+ (R01248, EC 1.5.1.2). Catalysed by pyrroline-5-carboxylate reductase: proC.
  L-Arginine => L-Ornithine. L-Arginine + H2O <=> L-Ornithine + Urea (R00551, EC 3.5.3.1). Catalysed by arginase: DPPLL_31120.
  Agmatine => N1-[(S)-3-amino-3-carboxypropyl]agmatine. N1-[(S)-3-amino-3-carboxypropyl]agmatine + NADP+ + H2O <=> Agmatine + L-Aspartate 4-semialdehyde + NADPH + H+ (R13291, EC 1.5.1.55). Catalysed by carboxyaminopropylagmatine dehydrogenase: lys1 (DPPLL_34030).
  N1-[(S)-3-amino-3-carboxypropyl]agmatine => N1-(3-Aminopropyl)agmatine. N1-[(S)-3-amino-3-carboxypropyl]agmatine <=> N1-(3-Aminopropyl)agmatine + CO2 (R13284, EC 4.1.1.127). Catalysed by carboxyaminopropylagmatine decarboxylase: nspC (DPPLL_34040).
  N1-(3-Aminopropyl)agmatine => Urea + Spermidine. N1-(3-Aminopropyl)agmatine + H2O <=> Spermidine + Urea (R10347, EC 3.5.3.24). Catalysed by N1-aminopropylagmatine ureohydrolase: DPPLL_34050.
  L-Glutamate 5-semialdehyde => L-Glutamate. L-Glutamate 5-semialdehyde + NAD+ + H2O <=> L-Glutamate + NADH + H+ (R00245, EC 1.2.1.88). Catalysed by 1-pyrroline-5-carboxylate dehydrogenase: pruA.
  (S)-1-Pyrroline-5-carboxylate => L-Glutamate. (S)-1-Pyrroline-5-carboxylate + NAD+ + 2 H2O <=> L-Glutamate + NADH + H+ (R00707, EC 1.2.1.88). Catalysed by 1-pyrroline-5-carboxylate dehydrogenase: pruA.
  L-1-Pyrroline-3-hydroxy-5-carboxylate => Hydroxyproline. Hydroxyproline + NAD+ <=> L-1-Pyrroline-3-hydroxy-5-carboxylate + NADH + H+ (R03291, EC 1.5.1.2). Catalysed by pyrroline-5-carboxylate reductase: proC.
  Hydroxyproline => (S)-1-Pyrroline-5-carboxylate. Hydroxyproline <=> (S)-1-Pyrroline-5-carboxylate + H2O (R11819, EC 4.2.1.172). Catalysed by trans-4-hydroxy-L-proline dehydratase: DPPLL_00240.
  L-1-Pyrroline-3-hydroxy-5-carboxylate => Hydroxyproline. Hydroxyproline + NADP+ <=> L-1-Pyrroline-3-hydroxy-5-carboxylate + NADPH + H+ (R03293, EC 1.5.1.2). Catalysed by pyrroline-5-carboxylate reductase: proC.
  L-4-Hydroxyglutamate semialdehyde => L-erythro-4-Hydroxyglutamate. L-erythro-4-Hydroxyglutamate + NADH + H+ <=> L-4-Hydroxyglutamate semialdehyde + NAD+ + H2O (R05051, EC 1.2.1.88). Catalysed by 1-pyrroline-5-carboxylate dehydrogenase: pruA.
  L-erythro-4-Hydroxyglutamate => (4R)-4-Hydroxy-2-oxoglutarate. L-erythro-4-Hydroxyglutamate + 2-Oxoglutarate <=> (4R)-4-Hydroxy-2-oxoglutarate + L-Glutamate (R05052, EC 2.6.1.1). Catalysed by aspartate aminotransferase: aspC (DPPLL_09370); aspartate aminotransferase: DPPLL_12030.
  L-1-Pyrroline-3-hydroxy-5-carboxylate => L-erythro-4-Hydroxyglutamate. L-1-Pyrroline-3-hydroxy-5-carboxylate + NAD+ + 2 H2O <=> L-erythro-4-Hydroxyglutamate + NADH + H+ (R04444, EC 1.2.1.88). Catalysed by 1-pyrroline-5-carboxylate dehydrogenase: pruA.
  L-1-Pyrroline-3-hydroxy-5-carboxylate => L-erythro-4-Hydroxyglutamate. L-1-Pyrroline-3-hydroxy-5-carboxylate + NADP+ + 2 H2O <=> L-erythro-4-Hydroxyglutamate + NADPH + H+ (R04445, EC 1.2.1.88). Catalysed by 1-pyrroline-5-carboxylate dehydrogenase: pruA.
  D-Proline => 5-Aminopentanoate. 5-Aminopentanoate <=> D-Proline (R02825, EC 1.21.4.1). Catalysed by D-proline reductase (dithiol) PrdB: DPPLL_05660.

[Other genes on the map]
  DPPLL_31110: hypothetical protein [K28013; EC 4.3.1.12]

[Modules complete in this genome]
  Proline biosynthesis, glutamate => proline (M00015)
  Proline degradation, proline => glutamate (M00970)
